Pantothenate and CoA biosynthesis - Methylocella tundrae
KEGG pathway mtun00770
Organism: Methylocella tundrae (Prokaryotes > Bacteria > Alphaproteobacteria > Methylocella)
The steps and any description are KEGG's general ones. This genome's genes are matched to them by orthology.
Class: Metabolism > Metabolism of cofactors and vitamins

Pantothenate biosynthesis, valine/L-aspartate => pantothenate (module M00119, complete in this genome):
Step 1: L-Valine <=> 3-Methyl-2-oxobutanoic acid. L-Valine + 2-Oxoglutarate <=> 3-Methyl-2-oxobutanoic acid + L-Glutamate (R01214, EC 2.6.1.42). Catalysed by branched-chain amino acid aminotransferase: MTUNDRAET4_2350, ilvE (MTUNDRAET4_2989).
Step 2: 3-Methyl-2-oxobutanoic acid => 2-Dehydropantoate. 5,10-Methylenetetrahydrofolate + 3-Methyl-2-oxobutanoic acid + H2O <=> Tetrahydrofolate + 2-Dehydropantoate (R01226, EC 2.1.2.11). Catalysed by 3-methyl-2-oxobutanoate hydroxymethyltransferase: panB (MTUNDRAET4_3510).
Step 3: 2-Dehydropantoate <=> (R)-Pantoate. (R)-Pantoate + NADP+ <=> 2-Dehydropantoate + NADPH + H+ (R02472, EC 1.1.1.169). Catalysed by 2-dehydropantoate 2-reductase: MTUNDRAET4_3054.
Step 4: New starting compound: L-Aspartate => beta-Alanine. L-Aspartate <=> beta-Alanine + CO2 (R00489, EC 4.1.1.11). Catalysed by aspartate 1-decarboxylase: panD (MTUNDRAET4_0810).
Step 5: (R)-Pantoate + beta-Alanine => Pantothenate. ATP + (R)-Pantoate + beta-Alanine <=> AMP + Diphosphate + Pantothenate (R02473, EC 6.3.2.1). Catalysed by pantoate--beta-alanine ligase: panC (MTUNDRAET4_0092).

Coenzyme A biosynthesis, pantothenate => CoA (module M00120, complete in this genome):
Step 1: Pantothenate => D-4'-Phosphopantothenate. ATP + Pantothenate <=> ADP + D-4'-Phosphopantothenate (R03018, EC 2.7.1.33). Catalysed by type I pantothenate kinase: coaA (MTUNDRAET4_3021).
Step 2: D-4'-Phosphopantothenate => (R)-4'-Phosphopantothenoyl-L-cysteine. CTP + D-4'-Phosphopantothenate + L-Cysteine <=> CMP + Diphosphate + (R)-4'-Phosphopantothenoyl-L-cysteine (R04231, EC 6.3.2.5). Catalysed by phosphopantothenoylcysteine decarboxylase / phosphopantothenate---cysteine ligase: dfp (MTUNDRAET4_2586).
Step 3: (R)-4'-Phosphopantothenoyl-L-cysteine => Pantetheine 4'-phosphate. (R)-4'-Phosphopantothenoyl-L-cysteine <=> Pantetheine 4'-phosphate + CO2 (R03269, EC 4.1.1.36). Catalysed by phosphopantothenoylcysteine decarboxylase / phosphopantothenate---cysteine ligase: dfp.
Step 4: Pantetheine 4'-phosphate <=> Dephospho-CoA. ATP + Pantetheine 4'-phosphate <=> Diphosphate + Dephospho-CoA (R03035, EC 2.7.7.3). Catalysed by pantetheine-phosphate adenylyltransferase: coaD (MTUNDRAET4_1734).
Step 5: Dephospho-CoA => CoA. ATP + Dephospho-CoA <=> ADP + CoA (R00130, EC 2.7.1.24). Catalysed by dephospho-CoA kinase: coaE (MTUNDRAET4_3028).

Further reactions:
  Pantetheine 4'-phosphate <=> Dephospho-CoA. Dephospho-CoA + H2O <=> Pantetheine 4'-phosphate + AMP (R03036, EC 3.6.1.9). Catalysed by nucleoside triphosphate diphosphatase: mazG (MTUNDRAET4_1127).
  CoA + Apo-[acyl-carrier protein] => Acyl-carrier protein + Adenosine 3',5'-bisphosphate. CoA + Apo-[acyl-carrier protein] <=> Adenosine 3',5'-bisphosphate + Acyl-carrier protein (R01625, EC 2.7.8.7). Catalysed by holo-[acyl-carrier protein] synthase: acpS (MTUNDRAET4_1398).
  Pyruvate => (S)-2-Acetolactate. (S)-2-Acetolactate + CO2 <=> 2 Pyruvate (R00226, EC 2.2.1.6). Catalysed by acetolactate synthase I/II/III large subunit: ilvI (MTUNDRAET4_3227); acetolactate synthase I/III small subunit: ilvH (MTUNDRAET4_3226).
  (S)-2-Acetolactate => (R)-2,3-Dihydroxy-3-methylbutanoate. (R)-2,3-Dihydroxy-3-methylbutanoate + NADP+ <=> (S)-2-Acetolactate + NADPH + H+ (R04439, EC 1.1.1.86). Catalysed by ketol-acid reductoisomerase: ilvC (MTUNDRAET4_3225).
  3-Ureidopropionate => beta-Alanine. 3-Ureidopropionate + H2O <=> beta-Alanine + CO2 + Ammonia (R00905, EC 3.5.1.6). Catalysed by beta-ureidopropionase / N-carbamoyl-L-amino-acid hydrolase: MTUNDRAET4_1842.
  Pantetheine => Pantetheine 4'-phosphate. ATP + Pantetheine <=> ADP + Pantetheine 4'-phosphate (R02971, EC 2.7.1.33). Catalysed by type I pantothenate kinase: coaA.
  N-((R)-Pantothenoyl)-L-cysteine => (R)-4'-Phosphopantothenoyl-L-cysteine. ATP + N-((R)-Pantothenoyl)-L-cysteine <=> ADP + (R)-4'-Phosphopantothenoyl-L-cysteine (R04391, EC 2.7.1.33). Catalysed by type I pantothenate kinase: coaA.

Modules complete in this genome:
  Pantothenate biosynthesis, valine/L-aspartate => pantothenate (M00119)
  Coenzyme A biosynthesis, pantothenate => CoA (M00120)
